EMBL GEMs Dinoroseobacter shibae DFL 12 DSM 16493: Valine, leucine, and isoleucine metabolism
Organism: Dinoroseobacter shibae DFL 12 DSM 16493
16 reactions and 21 genes.
The model file names no subsystems; reactions are grouped by the subsystem or pathway that their identifiers have in BiGG, VMH, KEGG or MetaCyc, so a group may be only a fragment of its pathway.

- H+ + 2 Pyruvate -> (S)-2-Acetolactate + CO2 in the cytosol. Acetolactate synthase (EC 2.2.1.6), encoded by WP_012178715.1 or (WP_012178451.1 and WP_012178453.1).
- (R)-2,3-Dihydroxy-3-methylbutanoate + Nicotinamide adenine dinucleotide phosphate <-> (S)-2-Acetolactate + H+ + Nicotinamide adenine dinucleotide phosphate - reduced in the cytosol. Ketol-acid reductoisomerase (2,3-dihydroxy-3-methylbutanoate) (EC 1.1.1.86), encoded by WP_012179063.1.
- (R)-2,3-Dihydroxy-3-methylbutanoate -> 3-Methyl-2-oxobutanoate + H2O in the cytosol. Dihydroxy-acid dehydratase (2,3-dihydroxy-3-methylbutanoate) (EC 4.2.1.9), encoded by WP_012176811.1 or WP_012176816.1 or WP_012177916.1.
- 3-Methyl-2-oxobutanoate + Acetyl-CoA + H2O -> 3-Carboxy-3-hydroxy-4-methylpentanoate + Coenzyme A + H+ in the cytosol. 2-isopropylmalate synthase (EC 2.3.3.13), encoded by WP_012177274.1 or WP_012178368.1.
- 2-Isopropylmaleate + H2O <-> 3-Carboxy-3-hydroxy-4-methylpentanoate in the cytosol. 2-isopropylmalate hydratase (EC 4.2.1.33), encoded by WP_012176767.1 or (WP_012176765.1 and WP_012176767.1) or (WP_012176767.1 and WP_012177374.1) or (WP_012177373.1 and WP_012177374.1).
- 2-Oxoglutarate + L-Valine <-> 3-Methyl-2-oxobutanoate + L-Glutamate in the cytosol. Valine transaminase (EC 2.6.1.6), encoded by WP_012179498.1 or WP_012179961.1 or WP_012187483.1.
- 2-Oxoglutarate + L-Isoleucine <-> (S)-3-Methyl-2-oxopentanoate + L-Glutamate in the cytosol. Isoleucine transaminase (EC 2.6.1.42), encoded by WP_012179498.1 or WP_012179961.1.
- 2-Oxoglutarate + L-Leucine <-> 4-Methyl-2-oxopentanoate + L-Glutamate in the cytosol. Leucine transaminase (EC 2.6.1.67), encoded by WP_012179961.1 or WP_012187483.1.
- 4-Methyl-2-oxopentanoate + L-Glutamate -> 2-Oxoglutarate + L-Leucine in the cytosol. Leucine transaminase (irreversible) (EC 2.6.1.67), encoded by WP_012179498.1 or WP_012179961.1.
- 3-Carboxy-2-hydroxy-4-methylpentanoate + Nicotinamide adenine dinucleotide -> 3-Carboxy-4-methyl-2-oxopentanoate + H+ + Nicotinamide adenine dinucleotide - reduced in the cytosol. 3-isopropylmalate dehydrogenase (EC 1.1.1.85), encoded by WP_012176763.1 or WP_012180052.1.
- 3-Carboxy-4-methyl-2-oxopentanoate + H+ -> 4-Methyl-2-oxopentanoate + CO2 in the cytosol. 2-Oxo-4-methyl-3-carboxypentanoate decarboxylation (EC 1.1.1.85), encoded by WP_012180052.1 (can also be spontaneous).
- 3-Carboxy-2-hydroxy-4-methylpentanoate <-> 2-Isopropylmaleate + H2O in the cytosol. 3-isopropylmalate dehydratase (EC 4.2.1.33), encoded by WP_012176767.1 or (WP_012176765.1 and WP_012176767.1) or (WP_012176767.1 and WP_012177374.1) or (WP_012177373.1 and WP_012177374.1).
- L-Threonine -> 2-Oxobutanoate + Ammonium in the cytosol. L-threonine deaminase (EC 4.3.1.19), encoded by WP_012177564.1 or WP_012179363.1 or WP_012180130.1.
- 2-Oxobutanoate + H+ + Pyruvate -> (S)-2-Aceto-2-hydroxybutanoate + CO2 in the cytosol. 2-aceto-2-hydroxybutanoate synthase (EC 2.2.1.6), encoded by WP_012178451.1 and WP_012178453.1.
- (S)-2-Aceto-2-hydroxybutanoate + H+ + Nicotinamide adenine dinucleotide phosphate - reduced <-> (R)-2,3-Dihydroxy-3-methylpentanoate + Nicotinamide adenine dinucleotide phosphate in the cytosol. Ketol-acid reductoisomerase (2-Acetolactate) (EC 1.1.1.86), encoded by WP_012179063.1.
- (R)-2,3-Dihydroxy-3-methylpentanoate -> (S)-3-Methyl-2-oxopentanoate + H2O in the cytosol. Dihydroxy-acid dehydratase (2,3-dihydroxy-3-methylpentanoate) (EC 4.2.1.9), encoded by WP_012176811.1 or WP_012176816.1 or WP_012177916.1.